Caprolactam degradation - Saccharophagus degradans
KEGG pathway sde00930
Organism: Saccharophagus degradans (Prokaryotes > Bacteria > other Gammaproteobacteria > Saccharophagus)
Derived from the reference map by orthology, which does not show that the pathway is active here.
Class: Metabolism > Xenobiotics biodegradation and metabolism

Reactions:
5-Carboxy-2-pentenoyl-CoA => (3S)-3-Hydroxyadipyl-CoA. 5-Carboxy-2-pentenoyl-CoA + H2O <=> (3S)-3-Hydroxyadipyl-CoA (R06942, EC 4.2.1.17). Catalysed by 3-hydroxyacyl-CoA dehydrogenase / enoyl-CoA hydratase / 3-hydroxybutyryl-CoA epimerase / enoyl-CoA isomerase: Sde_1605.
(3S)-3-Hydroxyadipyl-CoA => 3-Oxoadipyl-CoA. (3S)-3-Hydroxyadipyl-CoA + NAD+ <=> 3-Oxoadipyl-CoA + NADH + H+ (R06941, EC 1.1.1.35). Catalysed by 3-hydroxyacyl-CoA dehydrogenase / enoyl-CoA hydratase / 3-hydroxybutyryl-CoA epimerase / enoyl-CoA isomerase: Sde_1605.
